One subsystem of EMBL GEMs Corynebacterium maris DSM 45190, a genome-scale metabolic model of Corynebacterium maris DSM 45190: 3 reactions and 4 genes.
The model file names no subsystems; reactions are grouped by the subsystem or pathway that their identifiers have in BiGG, VMH, KEGG or MetaCyc, so a group may be only a fragment of its pathway.

reaction | equation | compartment | EC | gene rule | PMID
2 Methylprop 2 enoyl CoA  2 Methylbut 2 enoyl CoA | H2O + Trans-2-Methylbut-2-enoyl-CoA <=> (S)-3-Hydroxy-2-methylbutyryl-CoA | cytosol | 4.2.1.17 | WP_020936543.1 or WP_020936545.1 | -
3 hydroxyacyl CoA dehydrogenase  2 Methylacetoacetyl CoA | NAD+ + (S)-3-Hydroxy-2-methylbutyryl-CoA <=> H+ + NADH + 2-Methyl-3-acetoacetyl-CoA | cytosol | 1.1.1.35 | - | -
2-Methylacetyl-CoA thiolase | CoA + 2-Methyl-3-acetoacetyl-CoA => Acetyl-CoA + Propanoyl-CoA | cytosol | 2.3.1.9 | WP_020933810.1 or WP_020935436.1 | -

Genes: WP_020936543.1, WP_020936545.1, WP_020933810.1, WP_020935436.1

Subsystem: Valine, leucine and isoleucine degradation